L-arginine biosynthesis in Gossypium hirsutum

Class: Amino-acid biosynthesis. Proteins placed by automatic annotation (unreviewed entries).

Sub-pathway: N(2)-acetyl-L-ornithine from L-glutamate
Step 1 of 4: amino-acid N-acetyltransferase (EC 2.3.1.1). Genes: LOC107914345 (A0A1U8K897)
  L-glutamate + acetyl-CoA = N-acetyl-L-glutamate + CoA + H(+) [RHEA:24292]
Step 1 of 4: amino-acid N-acetyltransferase (EC 2.3.1.1); glutamate N-acetyltransferase (EC 2.3.1.35). Genes: LOC107889708 (A0A1U8I234), LOC107891029 (A0A1U8I5Z3)
  L-glutamate + acetyl-CoA = N-acetyl-L-glutamate + CoA + H(+) [RHEA:24292]
  N(2)-acetyl-L-ornithine + L-glutamate = N-acetyl-L-glutamate + L-ornithine [RHEA:15349]
Step 3 of 4: N-acetyl-gamma-glutamyl-phosphate reductase (EC 1.2.1.38). Genes: LOC107954150 (A0A1U8P1M7)
  N-acetyl-L-glutamate 5-semialdehyde + phosphate + NADP(+) = N-acetyl-L-glutamyl 5-phosphate + NADPH + H(+) [RHEA:21588]

Not placed at a step:
Member: alanine--glyoxylate transaminase (EC 2.6.1.44). Genes: LOC107889047 (A0A1U8HY07), LOC107891631 (A0A1U8I882)
  glyoxylate + L-alanine = glycine + pyruvate [RHEA:24248]
Other members. Genes: NAGS (E7BQV6), LOC107941042 (A0A1U8MT64), A0A2C9DNQ0
